Nitrate reduction (assimilation) in Gilliamella apicola

Class: Nitrogen metabolism. Proteins placed by automatic annotation (unreviewed entries).

Other members. Genes: DKK70_01540 (A0A2V4EVC9)
